Amino Acid Metabolism in Nocardia inohanensis NBRC 100128
Subsystem of EMBL GEMs Nocardia inohanensis NBRC 100128, a genome-scale metabolic model of Nocardia inohanensis NBRC 100128. It holds 3 reactions and 5 genes.
The model file names no subsystems; reactions are grouped by the subsystem or pathway that their identifiers have in BiGG, VMH, KEGG or MetaCyc, so a group may be only a fragment of its pathway.

1. L-alanine dehydrogenase (ALAD_L), EC 1.4.1.1
   L-Alanine + H2O + Nicotinamide adenine dinucleotide -> H+ + Nicotinamide adenine dinucleotide - reduced + Ammonium + Pyruvate  (cytosol)
   Genes: WP_067821414.1

2. Pyridoxal-5-phosphate synthase (PLPS)
   Glyceraldehyde 3-phosphate + L-Glutamine + Alpha-D-Ribose 5-phosphate -> L-Glutamate + H+ + 3 H2O + Phosphate + Pyridoxal 5'-phosphate  (cytosol)
   Genes: WP_067813827.1 and WP_067813842.1

3. Ornithine transacetylase (ORNTAC), EC 2.3.1.35
   N2-Acetyl-L-ornithine + L-Glutamate <-> N-Acetyl-L-glutamate + Ornithine  (cytosol)
   Genes: WP_067720653.1 or WP_067829642.1